Lysine metabolism in Lachnospira pectinoschiza ERR1022401
Subsystem of AGORA2 Lachnospira pectinoschiza ERR1022401, a genome-scale metabolic model of Lachnospira pectinoschiza ERR1022401, version 2.01. It holds 6 reactions and 7 genes.
Reactions are grouped by the subsystem they have in other AGORA2 strains.

1. L,L-diaminopimelate aminotransferase, EC 2.6.1.83
   LL-2,6-Diaminoheptanedioate + 2-Oxoglutarate <-> L-glutamate + Water + proton + 2,3,4,5-Tetrahydrodipicolinate  (cytoplasm)
   Genes: ERR1022401.contigs.RAST.CDS.1696

2. succinyldiaminopimelate transaminase, EC 2.6.1.17
   2-Oxoglutarate + N-Succinyl-LL-2,6-diaminoheptanedioate <-> L-glutamate + N-Succinyl-2-L-amino-6-oxoheptanedioate  (cytoplasm)
   Genes: ERR1022401.contigs.RAST.CDS.2069

3. diaminopimelate epimerase, EC 5.1.1.7
   LL-2,6-Diaminoheptanedioate <-> meso-2,6-Diaminoheptanedioate  (cytoplasm)
   Genes: ERR1022401.contigs.RAST.CDS.1799

4. diaminopimelate decarboxylase, EC 4.1.1.20
   meso-2,6-Diaminoheptanedioate + proton -> Carbon dioxide + L-lysine  (cytoplasm)
   Genes: ERR1022401.contigs.RAST.CDS.925 or ERR1022401.contigs.RAST.CDS.1894

5. lysine decarboxylase, EC 4.1.1.18
   proton + L-lysine -> 1,5-Diaminopentane + Carbon dioxide  (cytoplasm)
   Genes: ERR1022401.contigs.RAST.CDS.2383 or ERR1022401.contigs.RAST.CDS.1671

6. L-2-Amino-6-oxopimelate conversion to 2,3,4,5-Tetrahydrodipicolinate (spontaneous)
   L-2-Amino-6-oxopimelate -> Water + proton + 2,3,4,5-Tetrahydrodipicolinate  (cytoplasm)